Organism: Calderihabitans maritimus. Proteins placed by automatic annotation (unreviewed entries).

Other members. Genes: KKC1_31750 (A0A1Z5HXG3)

Pathway: dTDP-L-rhamnose biosynthesis (carbohydrate biosynthesis) in Calderihabitans maritimus.
